Protein modification > acetylation > NatC N-terminal acetylase complex > auxiliary component NAA35
Digitaria exilis, MapMan bin assignment (PLAZA 5.0)

Identifier: 18.2.3.2
Parent bin: Protein modification > acetylation > NatC N-terminal acetylase complex

Genes assigned to this bin (2):
- Dexi1A01G0030440
- Dexi1B01G0029360
